# Terpenoid backbone biosynthesis - Acetobacter aceti
KEGG pathway aace00900
Organism: Acetobacter aceti (Prokaryotes > Bacteria > Alphaproteobacteria > Acetobacter)
Derived from the reference map by orthology, which does not show that the pathway is active here.
Class: Metabolism > Metabolism of terpenoids and polyketides

[C5 isoprenoid biosynthesis, non-mevalonate pathway (module M00096, partly present)]
Step 1: D-Glyceraldehyde 3-phosphate + Pyruvate <=> 1-Deoxy-D-xylulose 5-phosphate. Pyruvate + D-Glyceraldehyde 3-phosphate <=> 1-Deoxy-D-xylulose 5-phosphate + CO2 (R05636, EC 2.2.1.7). Catalysed by 1-deoxy-D-xylulose-5-phosphate synthase: A0U92_09905, A0U92_13010.
Step 2: 1-Deoxy-D-xylulose 5-phosphate => 2-C-Methyl-D-erythritol 4-phosphate. 2-C-Methyl-D-erythritol 4-phosphate + NADP+ <=> 1-Deoxy-D-xylulose 5-phosphate + NADPH + H+ (R05688, EC 1.1.1.267). Catalysed by 1-deoxy-D-xylulose-5-phosphate reductoisomerase: A0U92_12180.
Step 3: 2-C-Methyl-D-erythritol 4-phosphate => 4-(Cytidine 5'-diphospho)-2-C-methyl-D-erythritol. 2-C-Methyl-D-erythritol 4-phosphate + CTP <=> 4-(Cytidine 5'-diphospho)-2-C-methyl-D-erythritol + Diphosphate (R05633, EC 2.7.7.60). Catalysed by 2-C-methyl-D-erythritol 4-phosphate cytidylyltransferase / 2-C-methyl-D-erythritol 2,4-cyclodiphosphate synthase: A0U92_13220.
Step 4: 4-(Cytidine 5'-diphospho)-2-C-methyl-D-erythritol => 2-Phospho-4-(cytidine 5'-diphospho)-2-C-methyl-D-erythritol. 4-(Cytidine 5'-diphospho)-2-C-methyl-D-erythritol + ATP <=> 2-Phospho-4-(cytidine 5'-diphospho)-2-C-methyl-D-erythritol + ADP (R05634, EC 2.7.1.148). Catalysed by 4-diphosphocytidyl-2-C-methyl-D-erythritol kinase: A0U92_01895.
Step 5: 2-Phospho-4-(cytidine 5'-diphospho)-2-C-methyl-D-erythritol => 2-C-Methyl-D-erythritol 2,4-cyclodiphosphate. 2-Phospho-4-(cytidine 5'-diphospho)-2-C-methyl-D-erythritol <=> 2-C-Methyl-D-erythritol 2,4-cyclodiphosphate + CMP (R05637, EC 4.6.1.12). Catalysed by 2-C-methyl-D-erythritol 4-phosphate cytidylyltransferase / 2-C-methyl-D-erythritol 2,4-cyclodiphosphate synthase: A0U92_13220.
Step 6: 2-C-Methyl-D-erythritol 2,4-cyclodiphosphate => 1-Hydroxy-2-methyl-2-butenyl 4-diphosphate. 2-C-Methyl-D-erythritol 2,4-cyclodiphosphate + 2 Reduced ferredoxin <=> 1-Hydroxy-2-methyl-2-butenyl 4-diphosphate + H2O + 2 Oxidized ferredoxin (R08689, EC 1.17.7.1). Catalysed by (E)-4-hydroxy-3-methylbut-2-enyl-diphosphate synthase: A0U92_05295. Alternatively: 1-Hydroxy-2-methyl-2-butenyl 4-diphosphate + H2O + Oxidized flavodoxin <=> 2-C-Methyl-D-erythritol 2,4-cyclodiphosphate + Reduced flavodoxin (R10859, EC 1.17.7.3). Catalysed by (E)-4-hydroxy-3-methylbut-2-enyl-diphosphate synthase: A0U92_05295.
Step 7: 1-Hydroxy-2-methyl-2-butenyl 4-diphosphate => Isopentenyl diphosphate. 1-Hydroxy-2-methyl-2-butenyl 4-diphosphate + 2 Reduced ferredoxin + 2 H+ <=> Isopentenyl diphosphate + 2 Oxidized ferredoxin + H2O (R05884, EC 1.17.7.4). Catalysed by 4-hydroxy-3-methylbut-2-en-1-yl diphosphate reductase: ispH (A0U92_11350).
Step 8: Isopentenyl diphosphate <=> Dimethylallyl diphosphate. Reaction R01123. No gene is listed for this step.

[C10-C20 isoprenoid biosynthesis, bacteria (module M00364, partly present)]
Step 1: Dimethylallyl diphosphate + Isopentenyl diphosphate => Geranyl diphosphate. Dimethylallyl diphosphate + Isopentenyl diphosphate <=> Diphosphate + Geranyl diphosphate (R01658, EC 2.5.1.1). Catalysed by farnesyl diphosphate synthase: A0U92_13015.
Step 2: Geranyl diphosphate + Isopentenyl diphosphate => trans,trans-Farnesyl diphosphate. Geranyl diphosphate + Isopentenyl diphosphate <=> Diphosphate + trans,trans-Farnesyl diphosphate (R02003, EC 2.5.1.10). Catalysed by farnesyl diphosphate synthase: A0U92_13015.
Step 3: trans,trans-Farnesyl diphosphate + Isopentenyl diphosphate => Geranylgeranyl diphosphate. Reaction R02061. No gene is listed for this step.

[Further reactions]
* 1-Hydroxy-2-methyl-2-butenyl 4-diphosphate => Dimethylallyl diphosphate. Dimethylallyl diphosphate + 2 Oxidized ferredoxin + H2O <=> 1-Hydroxy-2-methyl-2-butenyl 4-diphosphate + 2 Reduced ferredoxin + 2 H+ (R08210, EC 1.17.7.4). Catalysed by 4-hydroxy-3-methylbut-2-en-1-yl diphosphate reductase: ispH.
* trans,trans-Farnesyl diphosphate => di-trans,poly-cis-Undecaprenyl diphosphate. trans,trans-Farnesyl diphosphate + 8 Isopentenyl diphosphate <=> di-trans,poly-cis-Undecaprenyl diphosphate + 8 Diphosphate (R06447, EC 2.5.1.31). Catalysed by undecaprenyl diphosphate synthase: A0U92_12190.
* trans,trans-Farnesyl diphosphate => all-trans-Octaprenyl diphosphate. trans,trans-Farnesyl diphosphate + 5 Isopentenyl diphosphate <=> all-trans-Octaprenyl diphosphate + 5 Diphosphate (R09248, EC 2.5.1.90). Catalysed by octaprenyl-diphosphate synthase: A0U92_09070.
